XMP biosynthesis via salvage pathway in Rhodovulum strictum

Class: Purine metabolism. Proteins placed by automatic annotation (unreviewed entries).

Sub-pathway: XMP from xanthine
Step 1 of 1: xanthine phosphoribosyltransferase (EC 2.4.2.22); hypoxanthine phosphoribosyltransferase (EC 2.4.2.8). Genes: gpt (GH815_04865, A0A844B1S8)
  XMP + diphosphate = xanthine + 5-phospho-alpha-D-ribose 1-diphosphate [RHEA:10800]
  GMP + diphosphate = guanine + 5-phospho-alpha-D-ribose 1-diphosphate [RHEA:25424]
  IMP + diphosphate = hypoxanthine + 5-phospho-alpha-D-ribose 1-diphosphate [RHEA:17973]
